Organism: Ceratophyllum demersum
Source: MapMan bin assignment (PLAZA 5.0)

Genes assigned to this bin (1):
- CDE12G0366

MapMan bin: Protein modification > phosphorylation > protein tyrosine phosphatase (PTP) superfamily > classical PTP phosphatase
Identifier: 18.4.24.1
Parent bin: Protein modification > phosphorylation > protein tyrosine phosphatase (PTP) superfamily
